Organism: Oceanimonas doudoroffii. Proteins placed by automatic annotation (unreviewed entries).

Sub-pathway: L-homoserine from L-aspartate
Step 1 of 3: aspartate kinase (EC 2.7.2.4). Genes: B6S08_00455 (A0A233RF74)
  L-aspartate + ATP = 4-phospho-L-aspartate + ADP [RHEA:23776]
Step 1 of 3: aspartate kinase (EC 2.7.2.4); homoserine dehydrogenase (EC 1.1.1.3). Genes: B6S08_12475 (A0A233RD60), B6S08_05970 (A0A233RI39)
  L-aspartate + ATP = 4-phospho-L-aspartate + ADP [RHEA:23776]
  L-homoserine + NAD(+) = L-aspartate 4-semialdehyde + NADH + H(+) [RHEA:15757]
  L-homoserine + NADP(+) = L-aspartate 4-semialdehyde + NADPH + H(+) [RHEA:15761]
Step 2 of 3: aspartate-semialdehyde dehydrogenase (EC 1.2.1.11). Genes: asd (B6S08_07440, A0A233RK95)
  L-aspartate 4-semialdehyde + phosphate + NADP(+) = 4-phospho-L-aspartate + NADPH + H(+) [RHEA:24284]

Sub-pathway: L-methionine from L-homocysteine (MetH route)
Step 1 of 1: methionine synthase (EC 2.1.1.13). Genes: B6S08_14260 (A0A233RCW3)
  (6S)-5-methyl-5,6,7,8-tetrahydrofolate + L-homocysteine = (6S)-5,6,7,8-tetrahydrofolate + L-methionine [RHEA:11172]

Sub-pathway: O-succinyl-L-homoserine from L-homoserine
Step 1 of 1: homoserine O-succinyltransferase (EC 2.3.1.46). Genes: metAS (B6S08_14270, A0A233RCX1)
  L-homoserine + succinyl-CoA = O-succinyl-L-homoserine + CoA [RHEA:22008]

Pathway: L-methionine biosynthesis via de novo pathway (amino-acid biosynthesis) in Oceanimonas doudoroffii.
